AMP biosynthesis via salvage pathway in Acidithiobacillus thiooxidans ATCC 19377

Class: Purine metabolism. Proteins placed by automatic annotation (unreviewed entries).

Sub-pathway: AMP from ADP
Step 1 of 1: adenylate kinase (EC 2.7.4.3). Genes: adk (GCD22_00431, A0A5P9XLW0)
  AMP + ATP = 2 ADP [RHEA:12973]
